Pathway: Glutathione metabolism - Fontisphaera persica
KEGG pathway fpes00480
Organism: Fontisphaera persica (Prokaryotes > Bacteria > Verrucomicrobiota > Fontisphaera)
Genes are placed on KEGG's reference pathway by orthology. The organism may not use every step.
Class: Metabolism > Metabolism of other amino acids

Reactions
  Glutathione => Glutathione disulfide. Hydrogen peroxide + 2 Glutathione <=> Glutathione disulfide + 2 H2O (R00274, EC 1.11.1.9). Catalysed by glutathione peroxidase: NXS98_12940.
  NADP+ => NADPH. Isocitrate + NADP+ <=> 2-Oxoglutarate + CO2 + NADPH + H+ (R00267, EC 1.1.1.42). Catalysed by isocitrate dehydrogenase: icd (NXS98_06525).
  NADP+ => NADPH. 6-Phospho-D-gluconate + NADP+ <=> D-Ribulose 5-phosphate + CO2 + NADPH + H+ (R01528, EC 1.1.1.44). Catalysed by 6-phosphogluconate dehydrogenase: gnd (NXS98_13275).
  NADP+ => NADPH. beta-D-Glucose 6-phosphate + NADP+ <=> D-Glucono-1,5-lactone 6-phosphate + NADPH + H+ (R02736, EC 1.1.1.363, 1.1.1.49). Catalysed by glucose-6-phosphate 1-dehydrogenase: zwf (NXS98_05180).
  L-Ornithine => Putrescine. L-Ornithine <=> Putrescine + CO2 (R00670, EC 4.1.1.17). Catalysed by ornithine decarboxylase: NXS98_08120.
